Predicted complex COL21A1-COL4A2-COL9A2-COL9A3 and others
Organism: Homo sapiens
Complex Portal accession: CPX-25016

Components:
PLOD3 (Multifunctional procollagen lysine hydroxylase and glycosyltransferase LH3, UniProt O60568)
COL4A2 (Collagen alpha-2(IV) chain, UniProt P08572)
COL9A3 (Collagen alpha-3(IX) chain, UniProt Q14050)
COL9A2 (Collagen alpha-2(IX) chain, UniProt Q14055)
COLGALT2 (Procollagen galactosyltransferase 2, UniProt Q8IYK4)
RITA1 (RBPJ-interacting and tubulin-associated protein 1, UniProt Q96K30)
COL21A1 (Collagen alpha-1(XXI) chain, UniProt Q96P44)
COLEC10 (Collectin-10, UniProt Q9Y6Z7)

hu.MAP: huMAP3_06974.1
Evidence: machine learning method evidence used in automatic assertion (ECO:0008004)